Vesicle trafficking > endocytic trafficking > clathrin-independent machinery
Populus trichocarpa, MapMan bin assignment (PLAZA 5.0)

Identifier: 22.4.5
Parent bin: Vesicle trafficking > endocytic trafficking
Child terms with annotated genes: Vesicle trafficking > endocytic trafficking > clathrin-independent machinery > adapter protein (Flotillin) (2)

Vesicle trafficking > endocytic trafficking > clathrin-independent machinery > adapter protein (Flotillin) (2):
- LOC7458395 (flotillin-like protein 4)
- LOC7489129 (flotillin-like protein 4)
